MapMan bin: Photosynthesis > photophosphorylation > cytochrome b6/f complex > assembly
Species: Zea mays
Database: MapMan bin assignment (PLAZA 5.0)
Identifier: 1.1.2.9
Parent bin: Photosynthesis > photophosphorylation > cytochrome b6/f complex
Child terms with annotated genes: Photosynthesis > photophosphorylation > cytochrome b6/f complex > assembly > CCB cytochrome b6 maturation system (system IV) (4); Photosynthesis > photophosphorylation > cytochrome b6/f complex > assembly > CCS cytochrome f/c6 maturation system (system II) (2); Photosynthesis > photophosphorylation > cytochrome b6/f complex > assembly > assembly factor (HCF153) (2); Photosynthesis > photophosphorylation > cytochrome b6/f complex > assembly > assembly factor (HCF164) (1); Photosynthesis > photophosphorylation > cytochrome b6/f complex > assembly > assembly factor (DAC) (1)

Photosynthesis > photophosphorylation > cytochrome b6/f complex > assembly > CCB cytochrome b6 maturation system (system IV) (4):
LOC100194324, LOC100382482, LOC100278550, LOC109943949

Photosynthesis > photophosphorylation > cytochrome b6/f complex > assembly > CCS cytochrome f/c6 maturation system (system II) (2):
- LOC100275725 (uncharacterized LOC100275725)
- LOC103647117 (cytochrome c-type biogenesis ccda-like chloroplastic protein 2)

Photosynthesis > photophosphorylation > cytochrome b6/f complex > assembly > assembly factor (HCF153) (2):
- LOC103636299 (high chlorophyll fluorescence 153)
- LOC100277443 (high chlorophyll fluorescence 153)

Photosynthesis > photophosphorylation > cytochrome b6/f complex > assembly > assembly factor (HCF164) (1):
- LOC100285864 (thiol disulfide interchange protein txlA)

Photosynthesis > photophosphorylation > cytochrome b6/f complex > assembly > assembly factor (DAC) (1):
LOC100277981
